Organism: Eucalyptus grandis

Inferred computationally, by protein orthology, from the curated rice pathway; names of forms and residue numbers follow that pathway's proteins.

Steps in order:

1. L-serine->ethanolamine+CO2
Reaction: L-Ser => ETA + CO2
Compartment: cytosol
Catalyst: Homologues of Serine decarboxylase, carboxy-lyase activity (EC 4.1.1)
Where:
  L-Ser = L-serine zwitterion
  ETA = ethanolaminium(1+)
  Homologues of Serine decarboxylase = any of LOC104450872, EUGRSUZ_L02502
Followed by: step 2

2. ethanolamine+ATP->phosphoryl-ethanolamine+ADP
Reaction: ETA + ATP => PETA + ADP
Compartment: cytosol
Catalyst: Ethanolamine kinase, ethanolamine kinase activity (EC 2.7.1.82)
Where:
  PETA = O-phosphoethanolamine
  Ethanolamine kinase = any of Homologues of Ethanolamine kinase, EUGRSUZ_C01140
  Homologues of Ethanolamine kinase = any of LOC104454514, LOC104452905, LOC104450813
Followed by: step 3

3. phosphoryl-ethanolamine+SAM->N-methylethanolamine phosphate+SAH
Reaction: PETA + AdoMet => N-methylethanolamine phosphate + AdoHcy
Compartment: cytosol
Where:
  AdoMet = S-adenosyl-L-methionine zwitterion
  AdoHcy = S-adenosyl-L-homocysteine zwitterion
Followed by: step 4

4. N-methylethanolamine phosphate+SAM->N-dimethylethanolamine phosphate+SAH
Reaction: N-methylethanolamine phosphate + AdoMet => N,N-dimethylethanolamine phosphate + AdoHcy
Compartment: cytosol
Catalyst: LOC104422958, phosphoethanolamine N-methyltransferase activity (EC 2.1.1.103)
Followed by: step 5

5. N-dimethylethanolamine phosphate+SAM->phosphoryl-choline+SAH
Reaction: N,N-dimethylethanolamine phosphate + AdoMet => ChoP + AdoHcy
Compartment: cytosol
Where:
  ChoP = phosphocholine

Genes (7): EUGRSUZ_C01140, EUGRSUZ_L02502, LOC104422958, LOC104450813, LOC104450872, LOC104452905, LOC104454514

Pathway: Choline biosynthesis I
Plant Reactome R-EGR-1119556; GO: choline biosynthetic process (GO:0042425)

Part of: Fatty acid and lipid metabolism